Vitamins and Cofactor Biosynthesis in Simiduia agarivorans SA1 DSM 21679
Subsystem of EMBL GEMs Simiduia agarivorans SA1 DSM 21679, a genome-scale metabolic model of Simiduia agarivorans SA1 DSM 21679. It holds 5 reactions and 3 genes.
The model file names no subsystems; reactions are grouped by the subsystem or pathway that their identifiers have in BiGG, VMH, KEGG or MetaCyc, so a group may be only a fragment of its pathway.

reaction | equation | compartment | EC | gene rule | PMID
Acyl Carrier Protein Synthase | Coenzyme A + H2O -> 2 H+ + Pantetheine 4'-phosphate + Adenosine 3',5'-bisphosphate | cytosol | 3.6.1.- | WP_015046084.1 | -
Hydroxymethylpyrimidine kinase (CTP) | 4-Amino-5-hydroxymethyl-2-methylpyrimidine + CTP -> 4-Amino-2-methyl-5-phosphomethylpyrimidine + CDP + H+ | cytosol | - | WP_015047570.1 | -
Hydroxymethylpyrimidine kinase (UTP) | 4-Amino-5-hydroxymethyl-2-methylpyrimidine + UTP -> 4-Amino-2-methyl-5-phosphomethylpyrimidine + H+ + UDP | cytosol | - | WP_015047570.1 | -
Hydroxymethylpyrimidine kinase (GTP) | 4-Amino-5-hydroxymethyl-2-methylpyrimidine + GTP -> 4-Amino-2-methyl-5-phosphomethylpyrimidine + GDP + H+ | cytosol | - | WP_015047570.1 | -
Phosphopantothenate-cysteine ligase | D-4'-Phosphopantothenate + CTP + L-Cysteine -> N-((R)-4-Phosphopantothenoyl)-L-cysteine + CDP + H+ + Phosphate | cytosol | 6.3.2.5 | WP_016389421.1 | -

Genes: WP_015046084.1, WP_015047570.1, WP_016389421.1